p130Cas linkage to MAPK signaling for integrins

Organism: Sus scrofa
Source: Reactome R-SSC-372708

Inferred computationally, by protein orthology, from the curated human pathway; names of forms and residue numbers follow that pathway's proteins.

Parent pathway: Integrin signaling

PMID: 16581250

Steps in order:

1. Recruitment of BCAR1 to PTK2 complex
Reaction: Talin:RIAM complex:ECM ligands: Integrin alphaIIb beta3:Active (p-Y419)-SRC:p-6Y-PTK2 [plasma membrane] + BCAR1 [cytosol] -> BCAR1:Talin:RIAM:ECM ligands:alphaIIb beta3:p-Y419 SRC:p-6Y-PTK2 [plasma membrane]
Where:
  Talin:RIAM complex:ECM ligands: Integrin alphaIIb beta3:Active (p-Y419)-SRC:p-6Y-PTK2 = complex of Ghost homologue of p-6Y-PTK2, Talin:RIAM complex:ECM ligands:2X(Integrin alphaIIb beta3:Active p-Y419-SRC)
  Talin:RIAM complex:ECM ligands:2X(Integrin alphaIIb beta3:Active p-Y419-SRC) = complex of Talin:RIAM complex, Integrin binding divalent cations, 2 Integrin alphaIIb beta3:Active (p-Y419)-SRC, Integrin alphaIIb beta3 ECM ligands
  Talin:RIAM complex = complex of Rap1-GTP:PIP2:RIAM, TLN1
  Rap1-GTP:PIP2:RIAM = complex of APBB1IP, PIP2, RAP1:GTP
  PIP2 = 1-phosphatidyl-1D-myo-inositol 4,5-bisphosphate(5-)
  RAP1:GTP = complex of RAP1, GTP
  RAP1 = any of RAP1A, RAP1B
  Integrin binding divalent cations = any of Ca2+, Mn2+, Mg2+
  Integrin alphaIIb beta3:Active (p-Y419)-SRC = complex of phospho-MyrG-p-Y419-SRC, Integrin alphaIIb:beta3
  phospho-MyrG-p-Y419-SRC: with N-myristoylglycine at 2, O4'-phospho-L-tyrosine at 419
  Integrin alphaIIb:beta3 = complex of ITGB3, ITGA2B(32-1039)
  Integrin alphaIIb beta3 ECM ligands = any of fibrin monomer, FN1(32-2477), VWF(23-763)
  fibrin monomer = complex of 2 FGA, 2 FGB, 2 FGG
  BCAR1:Talin:RIAM:ECM ligands:alphaIIb beta3:p-Y419 SRC:p-6Y-PTK2 = complex of Talin:RIAM complex:ECM ligands: Integrin alphaIIb beta3:Active (p-Y419)-SRC:p-6Y-PTK2, BCAR1
PMID: 8649368, 16581250, 16919435
Follows, from another pathway: Phosphorylation of pPTK2 by SRC (in Integrin signaling)
Leads to: step 2

2. Phosphorylation of BCAR1 by SRC-PTK2 complex
Reaction: BCAR1:Talin:RIAM:ECM ligands:alphaIIb beta3:p-Y419 SRC:p-6Y-PTK2 [plasma membrane] + ATP [cytosol] -> ADP [cytosol] + p-BCAR1:Talin:RIAM:ECM ligands:alphaIIb beta3:p-Y419 SRC:p-6Y-PTK2 [plasma membrane]
Catalyst: BCAR1:Talin:RIAM:ECM ligands:alphaIIb beta3:p-Y419 SRC:p-6Y-PTK2 [plasma membrane], protein tyrosine kinase activity (EC 2.7.10.2)
Where:
  p-BCAR1:Talin:RIAM:ECM ligands:alphaIIb beta3:p-Y419 SRC:p-6Y-PTK2 = complex of p-Y-BCAR1, Talin:RIAM complex:ECM ligands: Integrin alphaIIb beta3:Active (p-Y419)-SRC:p-6Y-PTK2
  p-Y-BCAR1: with O4'-phospho-L-tyrosine
PMID: 12640026, 12585966, 16581250, 8621540
Leads to: step 3

3. Crk binding to p130cas
Reaction: p-BCAR1:Talin:RIAM:ECM ligands:alphaIIb beta3:p-Y419 SRC:p-6Y-PTK2 [plasma membrane] + CRK [cytosol] -> CRK:p-BCAR1:Talin:RIAM:ECM ligands:alphaIIb beta3:p-Y419 SRC:p-6Y-PTK2 [plasma membrane]
Where:
  CRK:p-BCAR1:Talin:RIAM:ECM ligands:alphaIIb beta3:p-Y419 SRC:p-6Y-PTK2 = complex of p-BCAR1:Talin:RIAM:ECM ligands:alphaIIb beta3:p-Y419 SRC:p-6Y-PTK2, CRK
PMID: 12640026, 10777559, 16581250

Genes (14): APBB1IP, BCAR1, CRK, FGA, FGB, FGG, FN1, ITGA2B, ITGB3, RAP1A, RAP1B, SRC, TLN1, VWF